Organism: Maribius THAF1, genome GCF_009363795.1 (Alphaproteobacteria); 3 of 10 orthologous groups of one pathway present.

- AceF, Pyruvate/2-oxoglutarate dehydrogenase complex, dihydrolipoamide acyltransferase (E2) component (COG0508; EC 2.3.1.12): FIU81_RS03940 (WP_124111982.1, 538 aa), FIU81_RS09460 (WP_124111777.1, 582 aa), FIU81_RS09465 (WP_124111776.1, 443 aa)
- PorG, Pyruvate:ferredoxin oxidoreductase or related 2-oxoacid:ferredoxin oxidoreductase, gamma subunit (COG1014; EC 1.2.7.1): FIU81_RS05835 (WP_124112629.1, 1136 aa)
- AceE, Pyruvate dehydrogenase complex, dehydrogenase (E1) component (COG2609; EC 1.2.4.1): FIU81_RS09470 (WP_124111775.1, 884 aa)
Not found in this genome: AcoB (COG0022), PorA (COG0674), PorB (COG1013), AcoA (COG1071), PorD (COG1144), PflD (COG1882), PDC1 (COG3961)

Pathway or system: Pyruvate oxidation.
